Tetrahydrofolate biosynthesis in Mycolicibacterium sediminis

Class: Cofactor biosynthesis. Proteins placed by automatic annotation (unreviewed entries).

Sub-pathway: 2-amino-4-hydroxy-6-hydroxymethyl-7,8-dihydropteridine diphosphate from 7,8-dihydroneopterin triphosphate
Step 3 of 4: dihydroneopterin aldolase (EC 4.1.2.25); 7,8-dihydroneopterin oxygenase (EC 1.13.11.81). Genes: folB (MSEDJ_03010, A0A7I7QIU7)
  7,8-dihydroneopterin = 6-hydroxymethyl-7,8-dihydropterin + glycolaldehyde [RHEA:10540]
  7,8-dihydroneopterin + O2 = 7,8-dihydroxanthopterin + glycolaldehyde + formate + H(+) [RHEA:45332]
Step 4 of 4: 2-amino-4-hydroxy-6-hydroxymethyldihydropteridine diphosphokinase (EC 2.7.6.3). Genes: folK (MSEDJ_03000, A0A7I7QIV6)
  6-hydroxymethyl-7,8-dihydropterin + ATP = (7,8-dihydropterin-6-yl)methyl diphosphate + AMP + H(+) [RHEA:11412]

Sub-pathway: 7,8-dihydrofolate from 2-amino-4-hydroxy-6-hydroxymethyl-7,8-dihydropteridine diphosphate and 4-aminobenzoate
Step 1 of 2: dihydropteroate synthase (EC 2.5.1.15). Genes: folP_1 (MSEDJ_03020, A0A7I7QJX9)
  (7,8-dihydropterin-6-yl)methyl diphosphate + 4-aminobenzoate = 7,8-dihydropteroate + diphosphate [RHEA:19949]

Not placed at a step:
Other members. Genes: folA (MSEDJ_35240, A0A7I7QSV0), folP_2 (MSEDJ_53630, A0A7I7QZ50)
